MapMan bin: RNA processing > ribonuclease activities
Species: Capsicum annuum
Database: MapMan bin assignment (PLAZA 5.0)
Identifier: 16.6
Parent bin: RNA processing
Child terms with annotated genes: RNA processing > ribonuclease activities > endoribonuclease (RNase Z) (7); RNA processing > ribonuclease activities > protein-only ribonuclease (RNase P) (4); RNA processing > ribonuclease activities > RNA-dependent RNase P complex (12)

RNA processing > ribonuclease activities > endoribonuclease (RNase Z) (7):
CAN.G1711.11 CAN.G1550.11 CAN.G394.131 CAN.G641.69 CAN.G641.60 CAN.G144.12 CAN.G438.41

RNA processing > ribonuclease activities > protein-only ribonuclease (RNase P) (4):
CAN.G557.3, CAN.G199.27, CAN.G159.6, CAN.G919.18

RNA processing > ribonuclease activities > RNA-dependent RNase P complex (12):
- CAN.G100.60
- CAN.G1069.19
- CAN.G135.34
- CAN.G140.1
- CAN.G1676.1
- CAN.G200.2
- CAN.G264.9
- CAN.G311.61
- CAN.G500.64
- CAN.G771.61
- CAN.G774.35
- CAN.G774.37
